A KEGG organism pathway
Organism: Sandaracinus amylolyticus (Prokaryotes > Bacteria > Myxococcota > Sandaracinus)
Genes are placed on KEGG's reference pathway by orthology. The organism may not use every step.

Interactions and regulation (reference wiring, genes placed by orthology):
  DB32_004093 [iscS]/DB32_004711 [iscS] activates DB32_008606 [TST].
  DB32_003962 [moaD]/DB32_007626 [moaD] binds DB32_003963 [moeB]/DB32_003774 [moeZR].
  DB32_003962 [moaD]/DB32_007626 [moaD] activates DB32_007625 [MOCS2B].
  DB32_004093 [iscS]/DB32_004711 [iscS] activates DB32_003963 [moeB]/DB32_003774 [moeZR].

Genes:
  DB32_004093: Cysteine desulfurase [K04487; EC 2.8.1.7]
  DB32_004711: Cysteine desulfurase [K04487; EC 2.8.1.7]
  DB32_008606: Thiosulfate sulfurtransferase, rhodanese [K01011; EC 2.8.1.1, 2.8.1.2]
  DB32_004091: tRNA-specific 2-thiouridylase MnmA [K00566; EC 2.8.1.13]
  DB32_007625: Molybdenum cofactor biosynthesis protein MoaE [K03635; EC 2.8.1.12]
  DB32_004803: Molybdenum cofactor biosynthesis protein MoaA [K03639; EC 4.1.99.22]
  DB32_003962: Hypothetical protein [K03636]
  DB32_007626: hypothetical protein [K03636]
  DB32_003963: Sulfur carrier protein adenylyltransferase ThiF [K21029; EC 2.7.7.80]
  DB32_003774: Sulfur carrier protein adenylyltransferase ThiF [K21147; EC 2.7.7.80, 2.7.7.-, 2.8.1.11, 2.8.1.-]
  DB32_007811: Molybdenum cofactor biosynthesis protein MoaC [K03637; EC 4.6.1.17]
  DB32_005452: Molybdenum cofactor biosynthesis protein MoaB [K03638; EC 2.7.7.75]
  DB32_002957: Sulfur carrier protein ThiS [K03154]

This pathway is Sulfur relay system - Sandaracinus amylolyticus.
KEGG pathway samy04122
Class: Genetic Information Processing > Folding, sorting and degradation
